A KEGG organism pathway
Organism: Flavobacterium adiutor (Prokaryotes > Bacteria > Bacteroidota > Flavobacterium)
Genes are placed on KEGG's reference pathway by orthology. The organism may not use every step.
Only part of this genome's gene assignments is listed here.

Reactions
* Acetoacetyl-CoA => Acetyl-CoA. 2 Acetyl-CoA <=> CoA + Acetoacetyl-CoA (R00238, EC 2.3.1.9). Catalysed by acetyl-CoA C-acetyltransferase: ACNC7R_08215.
* [Dihydrolipoyllysine-residue succinyltransferase] S-glutaryldihydrolipoyllysine => Glutaryl-CoA. Glutaryl-CoA + Enzyme N6-(dihydrolipoyl)lysine <=> CoA + [Dihydrolipoyllysine-residue succinyltransferase] S-glutaryldihydrolipoyllysine (R02571, EC 2.3.1.61). Catalysed by 2-oxoglutarate dehydrogenase E2 component (dihydrolipoamide succinyltransferase): odhB (ACNC7R_20640).
* Enzyme N6-(dihydrolipoyl)lysine => Enzyme N6-(lipoyl)lysine. Enzyme N6-(dihydrolipoyl)lysine + NAD+ <=> Enzyme N6-(lipoyl)lysine + NADH + H+ (R07618, EC 1.8.1.4). Catalysed by dihydrolipoyl dehydrogenase: lpdA (ACNC7R_07960), lpdA (ACNC7R_16435).

The pathway described above: Lysine degradation - Flavobacterium adiutor
KEGG pathway fadi00310
Class: Metabolism > Amino acid metabolism
